EMBL GEMs Halomonas smyrnensis AAD6: Sulfur metabolism
Organism: Halomonas smyrnensis AAD6
4 reactions and 1 gene.
The model file names no subsystems; reactions are grouped by the subsystem or pathway that their identifiers have in BiGG, VMH, KEGG or MetaCyc, so a group may be only a fragment of its pathway.

1. FMNH2 dependent monooxygenase (FDMOtau)
   Reduced FMN + O2 + Taurine -> Aminoacetaldehyde + FMN + H+ + H2O + Sulfite  (cytosol)

2. Aminoacetaldehyde oxidation (ALDD31)
   Aminoacetaldehyde + H2O + NAD+ -> Glycine + 2 H+ + NADH  (cytosol)
   Genes: WP_016855189.1

3. Metanesulfonate reductase  NADPH2 (MSULR), EC 1.8.2.2
   3 H2O + 3 NADP+ + Methanethiol <-> 4 H+ + Methanesulfonate + 3 NADPH  (cytosol)

4. Sulfite reductase (menaquinol) periplasmic (SULR2pp)
   3 Menaquinol 8 [cytosol] + 2 H+ [periplasm] + Sulfite [periplasm] -> 3 Menaquinone 8 [cytosol] + 3 H2O [periplasm] + Hydrogen sulfide [periplasm]